NAD(+) biosynthesis in Pasteurella testudinis DSM 23072

Class: Cofactor biosynthesis. Proteins placed by automatic annotation (unreviewed entries).

Sub-pathway: NAD(+) from deamido-NAD(+) (ammonia route)
Step 1 of 1: NAD(+) synthase (EC 6.3.1.5). Genes: nadE (SAMN05660772_01119, A0A1W1V4G8)
  deamido-NAD(+) + NH4(+) + ATP = AMP + diphosphate + NAD(+) + H(+) [RHEA:21188]

Sub-pathway: nicotinate D-ribonucleotide from nicotinate
Step 1 of 1: nicotinate phosphoribosyltransferase (EC 6.3.4.21). Genes: SAMN05660772_01120 (A0A1W1V467)
  5-phospho-alpha-D-ribose 1-diphosphate + nicotinate + ATP + H2O = nicotinate beta-D-ribonucleotide + ADP + phosphate + diphosphate [RHEA:36163]

Not placed at a step:
Other members. Genes: SAMN05660772_01995 (A0A1W1ULY7)
